iYali4 (Yarrowia_lipolytica_W29-GEM): Glycolysis / Gluconeogenesis / Citrate cycle (TCA cycle) / Glycine, serine and threonine metabolism / Valine, leucine and isoleucine degradation / Pyruvate metabolism / Glyoxylate and dicarboxylate metabolism / One carbon pool by folate / Biosynthesis of secondary metabolites / Carbon metabolism
Organism: Yarrowia lipolytica CLIB122
7 reactions and 4 genes.

reaction | equation | compartment | EC | gene rule | PMID
y000501: glycine cleavage system | L-glycine + NAD + THF → 5,10-methylenetetrahydrofolate + ammonium + carbon dioxide + NADH | mitochondrion | - | YALI0E00242g and YALI0F02849g and YALI0D20768g and YALI0A09856g | -
y000504: glycine-cleavage complex (lipoamide) | H+ + L-glycine + lipoamide → carbon dioxide + S(8)-aminomethyldihydrolipoamide | mitochondrion | - | YALI0E00242g and YALI0F02849g and YALI0D20768g and YALI0A09856g | -
y000509: glycine-cleavage system (lipoamide) | S(8)-aminomethyldihydrolipoamide + THF → 5,10-methylenetetrahydrofolate + ammonium + dihydrolipoamide | mitochondrion | - | YALI0E00242g and YALI0F02849g and YALI0D20768g and YALI0A09856g | -
y001030: tetrahydrofolate aminomethyltransferase | 5,10-methenyl-THF + H2O → 5-formyltetrahydrofolic acid + H+ | mitochondrion | - | YALI0E00242g and YALI0F02849g and YALI0D20768g and YALI0A09856g | -
y000506: glycine-cleavage complex (lipoylprotein) | H+ + L-glycine + lipoylprotein → carbon dioxide + S(8)-aminomethyldihydrolipoylprotein | mitochondrion | - | YALI0E00242g and YALI0F02849g and YALI0D20768g and YALI0A09856g | -
y000507: glycine-cleavage complex (lipoylprotein) | S(8)-aminomethyldihydrolipoylprotein + THF → 5,10-methylenetetrahydrofolate + ammonium + dihydrolipoylprotein | mitochondrion | - | YALI0E00242g and YALI0F02849g and YALI0D20768g and YALI0A09856g | -
y000508: glycine-cleavage complex (lipoylprotein) | dihydrolipoylprotein + NAD → H+ + lipoylprotein + NADH | mitochondrion | - | YALI0E00242g and YALI0F02849g and YALI0D20768g and YALI0A09856g | -